C5-Branched dibasic acid metabolism - Candidatus Methylopumilus turicensis
KEGG pathway mbac00660
Organism: Candidatus Methylopumilus turicensis (Prokaryotes > Bacteria > Betaproteobacteria > Methylopumilus)
Derived from the reference map by orthology, which does not show that the pathway is active here.
Class: Metabolism > Carbohydrate metabolism

Isoleucine biosynthesis, pyruvate => 2-oxobutanoate (module M00535, partly present):
1. Pyruvate => (R)-2-Methylmalate. Reaction R07399. No gene is listed for this step.
2. (R)-2-Methylmalate <=> 2-Methylmaleate. (R)-2-Methylmalate <=> 2-Methylmaleate + H2O (R03896, EC 4.2.1.35). Catalysed by 3-isopropylmalate/(R)-2-methylmalate dehydratase large subunit: leuC (BN1209_0995); 3-isopropylmalate/(R)-2-methylmalate dehydratase small subunit: leuD (BN1209_0994).
3. 2-Methylmaleate <=> D-erythro-3-Methylmalate. 2-Methylmaleate + H2O <=> D-erythro-3-Methylmalate (R03898, EC 4.2.1.35). Catalysed by 3-isopropylmalate/(R)-2-methylmalate dehydratase large subunit: leuC; 3-isopropylmalate/(R)-2-methylmalate dehydratase small subunit: leuD.
4. D-erythro-3-Methylmalate <=> 2-Oxobutanoate. 2-Oxobutanoate + CO2 + NADH + H+ <=> D-erythro-3-Methylmalate + NAD+ (R00994, EC 1.1.1.85). Catalysed by 3-isopropylmalate dehydrogenase: leuB (BN1209_0993).

Further reactions:
Pyruvate => (S)-2-Acetolactate. (S)-2-Acetolactate + CO2 <=> 2 Pyruvate (R00226, EC 2.2.1.6). Catalysed by acetolactate synthase I/II/III large subunit: ilvI (BN1209_0459); acetolactate synthase I/III small subunit: ilvH (BN1209_0458).
L-erythro-3-Methylmalyl-CoA <=> 2-Methylfumaryl-CoA. L-erythro-3-Methylmalyl-CoA <=> 2-Methylfumaryl-CoA + H2O (R05076, EC 4.2.1.148). Catalysed by 2-methylfumaryl-CoA hydratase: BN1209_0534.
Itaconate <=> Itaconyl-CoA. ATP + Itaconate + CoA <=> ADP + Orthophosphate + Itaconyl-CoA (R02404, EC 6.2.1.5). Catalysed by succinyl-CoA synthetase alpha subunit: sucD (BN1209_0610); succinyl-CoA synthetase beta subunit: sucC (BN1209_0609).
